Pathway: Riboflavin metabolism - Thermanaerosceptrum fracticalcis
KEGG pathway tfr00740
Organism: Thermanaerosceptrum fracticalcis (Prokaryotes > Bacteria > Clostridia > Thermanaerosceptrum)
Projected from a reference pathway through KEGG orthologs, so not all of it need apply to this organism.
Class: Metabolism > Metabolism of cofactors and vitamins

Riboflavin biosynthesis, plants and bacteria, GTP => riboflavin/FMN/FAD (module M00125, partly present):
(1) GTP => 2,5-Diamino-6-(5-phospho-D-ribosylamino)pyrimidin-4(3H)-one. GTP + 4 H2O <=> Formate + 2,5-Diamino-6-(5-phospho-D-ribosylamino)pyrimidin-4(3H)-one + 2 Orthophosphate (R00425, EC 3.5.4.25). Catalysed by 3,4-dihydroxy 2-butanone 4-phosphate synthase / GTP cyclohydrolase II: BR63_14220.
(2) 2,5-Diamino-6-(5-phospho-D-ribosylamino)pyrimidin-4(3H)-one => 5-Amino-6-(5'-phosphoribosylamino)uracil. 2,5-Diamino-6-(5-phospho-D-ribosylamino)pyrimidin-4(3H)-one + H2O <=> 5-Amino-6-(5'-phosphoribosylamino)uracil + Ammonia (R03459, EC 3.5.4.26). Catalysed by diaminohydroxyphosphoribosylaminopyrimidine deaminase / 5-amino-6-(5-phosphoribosylamino)uracil reductase: ribD (BR63_14210).
(3) 5-Amino-6-(5'-phosphoribosylamino)uracil => 5-Amino-6-(5'-phospho-D-ribitylamino)uracil. 5-Amino-6-(5'-phospho-D-ribitylamino)uracil + NADP+ <=> 5-Amino-6-(5'-phosphoribosylamino)uracil + NADPH + H+ (R03458, EC 1.1.1.193). Catalysed by diaminohydroxyphosphoribosylaminopyrimidine deaminase / 5-amino-6-(5-phosphoribosylamino)uracil reductase: ribD.
(4) 5-Amino-6-(5'-phospho-D-ribitylamino)uracil => 5-Amino-6-(1-D-ribitylamino)uracil. Reaction R07280. No gene is listed for this step.
(5) New starting compound: D-Ribulose 5-phosphate => L-3,4-Dihydroxybutan-2-one 4-phosphate. D-Ribulose 5-phosphate <=> L-3,4-Dihydroxybutan-2-one 4-phosphate + Formate (R07281, EC 4.1.99.12). Catalysed by 3,4-dihydroxy 2-butanone 4-phosphate synthase / GTP cyclohydrolase II: BR63_14220.
(6) 5-Amino-6-(1-D-ribitylamino)uracil + L-3,4-Dihydroxybutan-2-one 4-phosphate => 6,7-Dimethyl-8-(D-ribityl)lumazine. 5-Amino-6-(1-D-ribitylamino)uracil + L-3,4-Dihydroxybutan-2-one 4-phosphate <=> 6,7-Dimethyl-8-(D-ribityl)lumazine + 2 H2O + Orthophosphate (R04457, EC 2.5.1.78). Catalysed by 6,7-dimethyl-8-ribityllumazine synthase: BR63_14225.
(7) 6,7-Dimethyl-8-(D-ribityl)lumazine => Riboflavin. 2 6,7-Dimethyl-8-(D-ribityl)lumazine <=> Riboflavin + 5-Amino-6-(1-D-ribitylamino)uracil (R00066, EC 2.5.1.9). Catalysed by riboflavin synthase: BR63_14215.
(8) Riboflavin => FMN. ATP + Riboflavin <=> ADP + FMN (R00549, EC 2.7.1.26). Catalysed by riboflavin kinase / FMN adenylyltransferase: BR63_04980.
(9) FMN => FAD. ATP + FMN <=> Diphosphate + FAD (R00161, EC 2.7.7.2). Catalysed by riboflavin kinase / FMN adenylyltransferase: BR63_04980.

Further reactions:
* Dimethylallyl phosphate + Reduced FMN => Prenylated FMNH2. Dimethylallyl phosphate + Reduced FMN <=> Prenylated FMNH2 + Orthophosphate (R11225, EC 2.5.1.129). Catalysed by flavin prenyltransferase: BR63_07750.
* Dimethylallyl diphosphate => Dimethylallyl phosphate. Dimethylallyl diphosphate + H2O <=> Dimethylallyl phosphate + Orthophosphate (R12896, EC 3.6.1.-). Catalysed by ADP-ribose diphosphatase: BR63_04025.
* Prenol => Dimethylallyl phosphate. Prenol + ATP <=> Dimethylallyl phosphate + ADP (R12897, EC 2.7.1.-). Catalysed by hydroxyethylthiazole kinase: thiM (BR63_08255).
